Organism: Acanthocheilonema viteae. Proteins placed by automatic annotation (unreviewed entries).

Other members. Genes: NAV_LOCUS4725 (A0A498SFZ0), NAV_LOCUS7719 (A0A498SS74), NAV_LOCUS9005 (A0A498SSX6), NAV_LOCUS8878 (A0A498SXL9)

Pathway: glycogen metabolism (glycan biosynthesis) in Acanthocheilonema viteae.
